Glycogen metabolism in Amazona guildingii

Class: Glycan biosynthesis. Proteins placed by automatic annotation (unreviewed entries).

Other members. Genes: Phka2 (AMAGUI_R09876, A0A7L0M358), Phka1 (AMAGUI_R02063, A0A7L0MDV0)
